Organism: Fusobacterium nucleatum sub nucleatum ATCC 25586, genome GCF_003019295.1 (Fusobacteriota); 6 of 8 orthologous groups of one pathway present.

- PlsC, 1-acyl-sn-glycerol-3-phosphate acyltransferase (COG0204; EC 2.3.1.51): C7Y58_RS07370 (WP_011016714.1, 832 aa), C7Y58_RS08640 (WP_029597664.1, 828 aa)
  a 1-acyl-sn-glycero-3-phosphate + an acyl-CoA = a 1,2-diacyl-sn-glycero-3-phosphate + CoA
- CdsA, CDP-diglyceride synthetase (COG0575; EC 2.7.7.41): C7Y58_RS09645 (WP_011017070.1, 294 aa)
  a 1,2-diacyl-sn-glycero-3-phosphate + CTP + H(+) = a CDP-1,2-diacyl-sn-glycerol + diphosphate
- Cls, Phosphatidylserine/phosphatidylglycerophosphate/cardiolipin synthase (COG1502; EC 2.7.8.8): C7Y58_RS07645 (WP_011016755.1, 479 aa)
  a CDP-1,2-diacyl-sn-glycerol + L-serine = a 1,2-diacyl-sn-glycero-3-phospho-L-serine + CMP + H(+)
- Psd, Phosphatidylserine decarboxylase (COG0688; EC 4.1.1.65): C7Y58_RS04795 (WP_011016325.1, 300 aa)
  a 1,2-diacyl-sn-glycero-3-phospho-L-serine + H(+) = a 1,2-diacyl-sn-glycero-3-phosphoethanolamine + CO2
- PgsA, Phosphatidylglycerophosphate synthase (COG0558; EC 2.7.8.5): C7Y58_RS01050 (WP_005904217.1, 187 aa), C7Y58_RS09555 (WP_005902517.1, 199 aa)
  a CDP-1,2-diacyl-sn-glycerol + sn-glycerol 3-phosphate = a 1,2-diacyl-sn-glycero-3-phospho-(1'-sn-glycero-3'-phosphate) + CMP + H(+)
- PgpA, Phosphatidylglycerophosphatase A (COG1267; EC 3.1.3.27): C7Y58_RS03205 (WP_011015926.1, 171 aa)
  a 1,2-diacyl-sn-glycero-3-phospho-(1'-sn-glycero-3'-phosphate) + H2O = a 1,2-diacyl-sn-glycero-3-phospho-(1'-sn-glycerol) + phosphate
Not found in this genome: PlsB (COG2937), PgpB (COG0671)

Pathway or system: Phospholipid biosynthesis.
